AMP biosynthesis via salvage pathway in Leuconostoc carnosum JB16

Class: Purine metabolism. Proteins placed by automatic annotation (unreviewed entries).

Sub-pathway: AMP from ADP
Step 1 of 1: adenylate kinase (EC 2.7.4.3). Genes: adk (C270_00865, K0DC36)
  AMP + ATP = 2 ADP [RHEA:12973]

Sub-pathway: AMP from adenine
Step 1 of 1: adenine phosphoribosyltransferase (EC 2.4.2.7). Genes: apt (C270_02750, K0D9G4)
  AMP + diphosphate = 5-phospho-alpha-D-ribose 1-diphosphate + adenine [RHEA:16609]
